Starch metabolism in Prevotella paludivivens DSM 17968 JCM 13650
Subsystem of EMBL GEMs Prevotella paludivivens DSM 17968 JCM 13650, a genome-scale metabolic model of Prevotella paludivivens DSM 17968 JCM 13650. It holds 3 reactions and 2 genes.
The model file names no subsystems; reactions are grouped by the subsystem or pathway that their identifiers have in BiGG, VMH, KEGG or MetaCyc, so a group may be only a fragment of its pathway.

1. Starch hydrolysis by alpha-1,4-amylase and alpha-1,6 pullulanase (AMYe)
   499 H2O + Starch n=1200 repeat units (300 repeat units amylose, 900 repeat units amylopectin, corresponds to potatoe starch) → 100 D-Glucose + 100 Maltose + 300 Maltotriose  (extracellular space)
   Genes: WP_018464417.1 and WP_018464592.1

2. Amylose hydrolysis by alpha-1,4-amylase (AMYLe)
   199 H2O + Amylose (n=300 repeat units, alpha-1,4-glc) → 100 D-Glucose + 100 Maltose  (extracellular space)
   Genes: WP_018464592.1

3. Pullulane hydrolysis by alpha-1,6 pullulanase and ? (PULLe)
   399 H2O + Pullulan (n=1200 repeat units, alpha-1,4 and alph-1,6 bounds) → 400 Maltotriose  (extracellular space)
   Genes: WP_018464417.1